AGORA2 Anaerobacillus macyae DSM 16346: Vitamin B2 metabolism
Organism: Anaerobacillus macyae DSM 16346
11 reactions and 10 genes.

reaction | equation | compartment | EC | gene rule | PMID
3,4-Dihydroxy-2-butanone-4-phosphate synthase | D-ribulose 5-phosphate(2-) → 3,4-dihydroxy-2-butanone 4-phosphate + Formate + H+ | cytosol | 4.1.99.12 | AB986_RS01870 and AB986_RS01870 | -
riboflavin synthase | 4-(1-D-Ribitylamino)-5-aminouracil + 3,4-dihydroxy-2-butanone 4-phosphate → 6,7-Dimethyl-8-(1-D-ribityl)lumazine + 2 H2O + phosphate | cytosol | 2.5.1.9 | AB986_RS01875 | -
riboflavin synthase | 2 6,7-Dimethyl-8-(1-D-ribityl)lumazine → 4-(1-D-Ribitylamino)-5-aminouracil + Riboflavin | cytosol | 2.5.1.9 | AB986_RS01865 | -
Riboflavin Kinase | ATP + Riboflavin → ADP + FMN + H+ | cytosol | 2.7.1.26 | - | -
FMN Adenylyltransferase | ATP + FMN + H+ → FAD + Diphosphate | cytosol | 2.7.7.2 | - | -
FMN reductase | FMN + H+ + NADH → Reduced FMN + NAD+ | cytosol | 1.5.1.29 | AB986_RS20040 | -
GTP cyclohydrolase II | GTP + 3 H2O → 2,5-Diamino-6-hydroxy-4-(5-phosphoribosylamino)-pyrimidine + Formate + 2 H+ + Diphosphate | cytosol | 3.5.4.25 | AB986_RS01870 | -
diaminohydroxyphosphoribosylaminopyrimidine deaminase | 2,5-Diamino-6-hydroxy-4-(5-phosphoribosylamino)-pyrimidine + H2O + H+ → 5-Amino-6-(5-phosphoribosylamino)uracil + Ammonium | cytosol | 3.5.4.26 | AB986_RS01860 and AB986_RS01860 | -
5-amino-6-(5-phosphoribosylamino)uracil reductase | 5-Amino-6-(5-phosphoribosylamino)uracil + H+ + NADPH → 5-Amino-6-(5-phosphoribitylamino)uracil + NADP+ | cytosol | 1.1.1.193 | AB986_RS01860 | -
GTP diphosphokinase | ATP + GTP → AMP + Guanosine 3-diphosphate 5-triphosphate + H+ | cytosol | 2.7.6.5 | AB986_RS17050 or (AB986_RS14175 or AB986_RS06400) | -
5-Nucleotidase (dTMP) | H2O + NMN → phosphate + N-Ribosylnicotinamide | cytosol | 3.1.3.35, 3.1.3.5, 3.1.3.89 | AB986_RS03355 or AB986_RS12075 | -

Genes: AB986_RS01860, AB986_RS01870, AB986_RS20040, AB986_RS17050, AB986_RS14175, AB986_RS06400, AB986_RS03355, AB986_RS12075, AB986_RS01875, AB986_RS01865